Organism: Cellvibrio japonicus Ueda107, genome GCF_000019225.1 (Gammaproteobacteria); 1 of 2 orthologous groups of one pathway present.

- AdhE, Succinate-semialdehyde dehydrogenase (COG1012; EC 1.2.1.16): CJA_RS10140 (WP_148208846.1, 489 aa)
  (1) succinate semialdehyde + NADP(+) + H2O = succinate + NADPH + 2 H(+). (2) succinate semialdehyde + NAD(+) + H2O = succinate + NADH + 2 H(+)
Not found in this genome: PutA (COG0506)

Pathway or system: Proline degradation.
